# Tryptophan metabolism - Thermotoga maritima MSB8
KEGG pathway tmi00380
Organism: Thermotoga maritima MSB8 (Prokaryotes > Bacteria > Thermotogota > Thermotoga)
Derived from the reference map by orthology, which does not show that the pathway is active here.
Class: Metabolism > Amino acid metabolism

[Reactions]
  (Indol-3-yl)acetamide => Indole-3-acetate. (Indol-3-yl)acetamide + H2O <=> Indole-3-acetate + Ammonia (R03096, EC 3.5.1.4). Catalysed by amidase: THEMA_04210.
  2-Oxoadipate => Glutaryl-CoA. 2-Oxoadipate + CoA + NAD+ <=> Glutaryl-CoA + CO2 + NADH + H+ (R01933, EC 1.2.1.-). Catalysed by dihydrolipoyl dehydrogenase: THEMA_02815.
